L-tryptophan biosynthesis in Meiothermus ruber DSM 1279

Class: Amino-acid biosynthesis. Proteins placed by automatic annotation (unreviewed entries).

Sub-pathway: L-tryptophan from chorismate
Step 1 of 5: anthranilate synthase (EC 4.1.3.27). Genes: trpE (Mrub_2940, D3PPS2)
  chorismate + L-glutamine = anthranilate + pyruvate + L-glutamate + H(+) [RHEA:21732]
Step 2 of 5: anthranilate phosphoribosyltransferase (EC 2.4.2.18). Genes: trpD (Mrub_2932, D3PPR4)
  N-(5-phospho-beta-D-ribosyl)anthranilate + diphosphate = 5-phospho-alpha-D-ribose 1-diphosphate + anthranilate [RHEA:11768]
Step 3 of 5: phosphoribosylanthranilate isomerase (EC 5.3.1.24). Genes: trpF (Mrub_0815, D3PPV4)
  N-(5-phospho-beta-D-ribosyl)anthranilate = 1-(2-carboxyphenylamino)-1-deoxy-D-ribulose 5-phosphate [RHEA:21540]
Step 4 of 5: indole-3-glycerol-phosphate synthase (EC 4.1.1.48). Genes: Mrub_1631 (D3PSG0)
  1-(2-carboxyphenylamino)-1-deoxy-D-ribulose 5-phosphate + H(+) = (1S,2R)-1-C-(indol-3-yl)glycerol 3-phosphate + CO2 + H2O [RHEA:23476]
Step 5 of 5: tryptophan synthase (EC 4.2.1.20). Genes: trpB (Mrub_1511, D3PS40), trpA (Mrub_1512, D3PS41)
  (1S,2R)-1-C-(indol-3-yl)glycerol 3-phosphate + L-serine = D-glyceraldehyde 3-phosphate + L-tryptophan + H2O [RHEA:10532]
